One subsystem of KBase model GCF_000017185.1, a genome-scale metabolic model of Methanococcus aeolicus Nankai-3: 3 reactions.
The model file names no subsystems; reactions are grouped by the subsystem or pathway that their identifiers have in BiGG, VMH, KEGG or MetaCyc, so a group may be only a fragment of its pathway.

- 7 H2O + 7 NAD + NADPH + 7 O2 + 7 CoA + Hexadecenoyl-CoA -> 7 NADH + NADP + 8 Acetyl-CoA + 7 H2O2 + 7 H+ in the cytosol. Fatty acid oxidation (double bond on even num. carbon), peroxisomal, no gene assigned.
- 2 Acetyl-CoA -> CoA + Acetoacetyl-CoA in the cytosol. Acetyl-CoA:acetyl-CoA C-acetyltransferase (EC 2.3.1.9), no gene assigned.
- 6 NADH + 7 Acetyl-CoA + 5 H2O2 + 7 H+ -> 6 H2O + 6 NAD + 5 O2 + 6 CoA + Tetradecenoyl-CoA in the cytosol. Fatty acid oxidation (double bond on odd num. carbon), peroxisomal, no gene assigned.

Subsystem: Fatty Acid Degradation